Protoporphyrin-IX biosynthesis in Streptomyces mesophilus

Class: Porphyrin-containing compound metabolism. Proteins placed by automatic annotation (unreviewed entries).

Sub-pathway: 5-aminolevulinate from L-glutamyl-tRNA(Glu)
Step 1 of 2: glutamyl-tRNA reductase (EC 1.2.1.70). Genes: hemA (G6045_36470, A0A6G4XUK1)
  (S)-4-amino-5-oxopentanoate + tRNA(Glu) + NADP(+) = L-glutamyl-tRNA(Glu) + NADPH + H(+) [RHEA:12344]
Step 2 of 2: glutamate-1-semialdehyde 2,1-aminomutase (EC 5.4.3.8). Genes: hemL (G6045_17140, A0A6G4XJK9)
  (S)-4-amino-5-oxopentanoate = 5-aminolevulinate [RHEA:14265]

Sub-pathway: coproporphyrinogen-III from 5-aminolevulinate
Step 1 of 4: porphobilinogen synthase (EC 4.2.1.24). Genes: hemB (G6045_37300, A0A6G4XXF4)
  2 5-aminolevulinate = porphobilinogen + 2 H2O + H(+) [RHEA:24064]
Step 4 of 4: uroporphyrinogen decarboxylase (EC 4.1.1.37). Genes: hemE (G6045_28985, A0A6G4XR35)
  uroporphyrinogen III + 4 H(+) = coproporphyrinogen III + 4 CO2 [RHEA:19865]
